Spermidine biosynthesis in Melghirimyces profundicolus

Class: Amine and polyamine biosynthesis. Proteins placed by automatic annotation (unreviewed entries).

Sub-pathway: spermidine from putrescine
Step 1 of 1: spermidine synthase (EC 2.5.1.16). Genes: speE (C8P63_12838, A0A2T6BC74), speE (C8P63_10550, A0A2T6C2B6)
  S-adenosyl 3-(methylsulfanyl)propylamine + putrescine = S-methyl-5'-thioadenosine + spermidine + H(+) [RHEA:12721]
